Organism: Calidris pygmaea. Proteins placed by automatic annotation (unreviewed entries).

Sub-pathway: D-glyceraldehyde 3-phosphate and glycerone phosphate from D-glucose
Step 1 of 4: hexokinase (EC 2.7.1.1); glucokinase (EC 2.7.1.2). Genes: ENSCPGG00000015153.1 (A0A8C3KCV4), ENSCPGG00000016780.1 (A0A8C3KKA3), ENSCPGG00000016834.1 (A0A8C3PSF3)
  D-glucose + ATP = D-glucose 6-phosphate + ADP + H(+) [RHEA:17825]
  a D-hexose + ATP = a D-hexose 6-phosphate + ADP + H(+) [RHEA:22740]
Step 1 of 4: hexokinase (EC 2.7.1.1); glucokinase (EC 2.7.1.2). Genes: ENSCPGG00000015153.1 (A0A8C3KDT3), ENSCPGG00000016780.1 (A0A8C3KIF8), ENSCPGG00000017922.1 (A0A8C3KP65)
  D-glucose + ATP = D-glucose 6-phosphate + ADP + H(+) [RHEA:17825]
  a D-hexose + ATP = a D-hexose 6-phosphate + ADP + H(+) [RHEA:22740]
  D-fructose + ATP = D-fructose 6-phosphate + ADP + H(+) [RHEA:16125]
Step 1 of 4: hexokinase (EC 2.7.1.1); glucokinase (EC 2.7.1.2); mannokinase (EC 2.7.1.7). Genes: ENSCPGG00000001023.1 (A0A8C3J2K3)
  D-glucose + ATP = D-glucose 6-phosphate + ADP + H(+) [RHEA:17825]
  a D-hexose + ATP = a D-hexose 6-phosphate + ADP + H(+) [RHEA:22740]
  D-fructose + ATP = D-fructose 6-phosphate + ADP + H(+) [RHEA:16125]
  D-mannose + ATP = D-mannose 6-phosphate + ADP + H(+) [RHEA:11028]
Step 2 of 4: glucose-6-phosphate isomerase (EC 5.3.1.9). Genes: pgi (A0A8C3JC33)
  alpha-D-glucose 6-phosphate = beta-D-fructose 6-phosphate [RHEA:11816]
Step 3 of 4: 6-phosphofructokinase (EC 2.7.1.11). Genes: ENSCPGG00000005635.1 (A0A8C3JJU4), ENSCPGG00000008072.1 (A0A8C3JPL4), ENSCPGG00000007599.1 (A0A8C3JZX4)
  beta-D-fructose 6-phosphate + ATP = beta-D-fructose 1,6-bisphosphate + ADP + H(+) [RHEA:16109]
Step 4 of 4: fructose-bisphosphate aldolase (EC 4.1.2.13). Genes: ENSCPGG00000004972.1 (A0A8C3JEQ3), ENSCPGG00000007618.1 (A0A8C3JN46), ENSCPGG00000014692.1 (A0A8C3PQY9)
  beta-D-fructose 1,6-bisphosphate = D-glyceraldehyde 3-phosphate + dihydroxyacetone phosphate [RHEA:14729]

Sub-pathway: D-glyceraldehyde 3-phosphate from glycerone phosphate
Step 1 of 1: triose-phosphate isomerase (EC 5.3.1.1); methylglyoxal synthase (EC 4.2.3.3). Genes: ENSCPGG00000005415.1 (A0A8C3JGN6)
  D-glyceraldehyde 3-phosphate = dihydroxyacetone phosphate [RHEA:18585]
  dihydroxyacetone phosphate = methylglyoxal + phosphate [RHEA:17937]

Sub-pathway: pyruvate from D-glyceraldehyde 3-phosphate
Step 1 of 5: glyceraldehyde-3-phosphate dehydrogenase (phosphorylating) (EC 1.2.1.12); glyceraldehyde-3-phosphate dehydrogenase (NAD(P)(+)) (phosphorylating) (EC 1.2.1.59). Genes: ENSCPGG00000006074.1 (A0A8C3JGX8)
  D-glyceraldehyde 3-phosphate + phosphate + NAD(+) = (2R)-3-phospho-glyceroyl phosphate + NADH + H(+) [RHEA:10300]
  S-nitroso-L-cysteinyl-[GAPDH] + L-cysteinyl-[protein] = L-cysteinyl-[GAPDH] + S-nitroso-L-cysteinyl-[protein] [RHEA:66684]
Step 2 of 5: phosphoglycerate kinase (EC 2.7.2.3). Genes: ENSCPGG00000018744.1 (A0A8C3PU21)
  (2R)-3-phosphoglycerate + ATP = (2R)-3-phospho-glyceroyl phosphate + ADP [RHEA:14801]
Step 4 of 5: phosphopyruvate hydratase (EC 4.2.1.11). Genes: ENSCPGG00000009322.1 (A0A8C3JVR6), ENSCPGG00000011465.1 (A0A8C3JZK4), ENSCPGG00000015144.1 (A0A8C3KCA5)
  (2R)-2-phosphoglycerate = phosphoenolpyruvate + H2O [RHEA:10164]
Step 5 of 5: pyruvate kinase (EC 2.7.1.40). Genes: ENSCPGG00000003363.1 (A0A8C3J9J6)
  pyruvate + ATP = phosphoenolpyruvate + ADP + H(+) [RHEA:18157]

Not placed at a step:
Other members. Genes: ENSCPGG00000005393.1 (A0A8C3JGR8)

Pathway: glycolysis (carbohydrate degradation) in Calidris pygmaea.
